L-arginine biosynthesis in Gordonia bronchialis DSM 43247

Class: Amino-acid biosynthesis. Proteins placed by automatic annotation (unreviewed entries).

Sub-pathway: N(2)-acetyl-L-ornithine from L-glutamate
Step 1 of 4: amino-acid N-acetyltransferase (EC 2.3.1.1); glutamate N-acetyltransferase (EC 2.3.1.35). Genes: argJ (Gbro_2840, D0L963)
  L-glutamate + acetyl-CoA = N-acetyl-L-glutamate + CoA + H(+) [RHEA:24292]
  N(2)-acetyl-L-ornithine + L-glutamate = N-acetyl-L-glutamate + L-ornithine [RHEA:15349]
Step 2 of 4: acetylglutamate kinase (EC 2.7.2.8). Genes: argB (Gbro_2839, D0L962)
  N-acetyl-L-glutamate + ATP = N-acetyl-L-glutamyl 5-phosphate + ADP [RHEA:14629]
Step 3 of 4: N-acetyl-gamma-glutamyl-phosphate reductase (EC 1.2.1.38). Genes: argC (Gbro_2841, D0L964)
  N-acetyl-L-glutamate 5-semialdehyde + phosphate + NADP(+) = N-acetyl-L-glutamyl 5-phosphate + NADPH + H(+) [RHEA:21588]
Step 4 of 4: acetylornithine transaminase (EC 2.6.1.11). Genes: argD (Gbro_2838, D0L961)
  N(2)-acetyl-L-ornithine + 2-oxoglutarate = N-acetyl-L-glutamate 5-semialdehyde + L-glutamate [RHEA:18049]

Sub-pathway: carbamoyl phosphate from bicarbonate
Step 1 of 1: carbamoyl-phosphate synthase (glutamine-hydrolyzing) (EC 6.3.5.5). Genes: carA (Gbro_2339, D0LCR1)
  hydrogencarbonate + L-glutamine + 2 ATP + H2O = carbamoyl phosphate + L-glutamate + 2 ADP + phosphate + 2 H(+) [RHEA:18633]
  L-glutamine + H2O = L-glutamate + NH4(+) [RHEA:15889]
Step 1 of 1: carbamoyl-phosphate synthase (glutamine-hydrolyzing) (EC 6.3.5.5); carbamoyl-phosphate synthase (ammonia) (EC 6.3.4.16). Genes: carB (Gbro_2340, D0LCR2)
  hydrogencarbonate + L-glutamine + 2 ATP + H2O = carbamoyl phosphate + L-glutamate + 2 ADP + phosphate + 2 H(+) [RHEA:18633]
  hydrogencarbonate + NH4(+) + 2 ATP = carbamoyl phosphate + 2 ADP + phosphate + 2 H(+) [RHEA:18029]

Sub-pathway: L-arginine from L-ornithine and carbamoyl phosphate
Step 2 of 3: argininosuccinate synthase (EC 6.3.4.5). Genes: argG (Gbro_2835, D0L958)
  L-citrulline + L-aspartate + ATP = 2-(N(omega)-L-arginino)succinate + AMP + diphosphate + H(+) [RHEA:10932]
Step 3 of 3: argininosuccinate lyase (EC 4.3.2.1). Genes: argH (Gbro_2834, D0L957)
  2-(N(omega)-L-arginino)succinate = fumarate + L-arginine [RHEA:24020]

Not placed at a step:
Other members. Genes: argR (Gbro_2836, D0L959)
